L-cysteine biosynthesis in gamma proteobacterium HTCC2207

Class: Amino-acid biosynthesis. Proteins placed by automatic annotation (unreviewed entries).

Sub-pathway: L-cysteine from L-serine
Step 1 of 2: serine O-acetyltransferase (EC 2.3.1.30). Genes: GB2207_06993 (Q1YQI2), GB2207_06948 (Q1YQJ1)
  L-serine + acetyl-CoA = O-acetyl-L-serine + CoA [RHEA:24560]
Step 2 of 2: cysteine synthase (EC 2.5.1.47). Genes: GB2207_04562 (Q1YS24)
  O-acetyl-L-serine + hydrogen sulfide = L-cysteine + acetate [RHEA:14829]
